Purine nucleoside salvage in Yimella lutea

Class: Purine metabolism. Proteins placed by automatic annotation (unreviewed entries).

Member: purine-nucleoside phosphorylase (EC 2.4.2.1). Genes: FB459_0973 (A0A542EE11)
  a purine D-ribonucleoside + phosphate = a purine nucleobase + alpha-D-ribose 1-phosphate [RHEA:19805]
Member: purine-nucleoside phosphorylase (EC 2.4.2.1). Genes: FB459_3128 (A0A542EJQ3)
  a purine 2'-deoxy-D-ribonucleoside + phosphate = a purine nucleobase + 2-deoxy-alpha-D-ribose 1-phosphate [RHEA:36431]
